7,8-dihydroneopterin triphosphate biosynthesis in Rodentolepis nana

Class: Cofactor biosynthesis. Proteins placed by automatic annotation (unreviewed entries).

Sub-pathway: 7,8-dihydroneopterin triphosphate from GTP
Step 1 of 1: GTP cyclohydrolase I (EC 3.5.4.16). Genes: HNAJ_LOCUS3432 (A0A0R3T8P5)
  GTP + H2O = 7,8-dihydroneopterin 3'-triphosphate + formate + H(+) [RHEA:17473]
